Organism: Edwardsiella ictaluri 93-146, genome GCF_000022885.2 (Gammaproteobacteria); 2 of 2 orthologous groups of one pathway present.

- AdhE, Succinate-semialdehyde dehydrogenase (COG1012; EC 1.2.1.16): NT01EI_RS02960 (WP_015870082.1, 484 aa), NT01EI_RS07360 (WP_015871002.1, 890 aa), NT01EI_RS09345 (WP_015871442.1, 501 aa), NT01EI_RS11725 (WP_015871972.1, 460 aa), NT01EI_RS15210 (WP_015872683.1, 509 aa)
  (1) succinate semialdehyde + NADP(+) + H2O = succinate + NADPH + 2 H(+). (2) succinate semialdehyde + NAD(+) + H2O = succinate + NADH + 2 H(+)
- PutA, Proline dehydrogenase (COG0506; EC 1.5.5.2): NT01EI_RS09280 (WP_015871431.1, 1312 aa)
  L-proline + a quinone = (S)-1-pyrroline-5-carboxylate + a quinol + H(+)

Pathway or system: Proline degradation.
